One subsystem of EMBL GEMs Legionella israelensis Bercovier 4, a genome-scale metabolic model of Legionella israelensis Bercovier 4: 4 reactions and 4 genes.
The model file names no subsystems; reactions are grouped by the subsystem or pathway that their identifiers have in BiGG, VMH, KEGG or MetaCyc, so a group may be only a fragment of its pathway.

1. Malic enzyme (NAD), EC 1.1.1.39
   L-Malate + NAD+ → CO2 + NADH + Pyruvate  (cytosol)
   Genes: WP_058500830.1 or WP_058502675.1

2. Malic enzyme (NADP), EC 1.1.1.40
   L-Malate + NADP+ → CO2 + NADPH + Pyruvate  (cytosol)
   Genes: WP_058500830.1

3. Inorganic diphosphatase, EC 3.6.1.1
   H2O + Diphosphate → H+ + 2 Phosphate  (cytosol)
   Genes: WP_058501241.1 or WP_058502413.1

4. Inorganic triphosphatase, EC 3.6.1.25
   H2O + Inorganic triphosphate → H+ + Phosphate + Diphosphate  (cytosol)
   Genes: WP_058502413.1

Genes: WP_058500830.1, WP_058502675.1, WP_058501241.1, WP_058502413.1

Subsystem: Anaplerotic Reactions